FMN biosynthesis in Sagittarius serpentarius

Class: Cofactor biosynthesis. Proteins placed by automatic annotation (unreviewed entries).

Sub-pathway: FMN from riboflavin (ATP route)
Step 1 of 1: riboflavin kinase (EC 2.7.1.26). Genes: Rfk (SAGSER_R03701, A0A7L2HAS9)
  riboflavin + ATP = FMN + ADP + H(+) [RHEA:14357]
